Glycerophospholipid metabolism in Picrophilus oshimae DSM 9789

Class: Membrane lipid metabolism. Proteins placed by automatic annotation (unreviewed entries).

Member: geranylgeranylglycerol-phosphate geranylgeranyltransferase (EC 2.5.1.42). Genes: SAMN02745355_1627 (A0A8G2L8P3)
  sn-3-O-(geranylgeranyl)glycerol 1-phosphate + (2E,6E,10E)-geranylgeranyl diphosphate = 2,3-bis-O-(geranylgeranyl)-sn-glycerol 1-phosphate + diphosphate [RHEA:18109]
Member: sn-glycerol-1-phosphate dehydrogenase (EC 1.1.1.261). Genes: egsA (SAMN02745355_0123, A0A8G2L7F1)
  sn-glycerol 1-phosphate + NADP(+) = dihydroxyacetone phosphate + NADPH + H(+) [RHEA:21416]
  sn-glycerol 1-phosphate + NAD(+) = dihydroxyacetone phosphate + NADH + H(+) [RHEA:21412]
Member: phosphoglycerol geranylgeranyltransferase (EC 2.5.1.41). Genes: SAMN02745355_1626 (A0A8G2L8N9)
  sn-glycerol 1-phosphate + (2E,6E,10E)-geranylgeranyl diphosphate = sn-3-O-(geranylgeranyl)glycerol 1-phosphate + diphosphate [RHEA:23404]
Member: CDP-2,3-bis-(O-geranylgeranyl)-sn-glycerol synthase (EC 2.7.7.67). Genes: carS (SAMN02745355_1241, A0A8G2FXL9)
  2,3-bis-O-(geranylgeranyl)-sn-glycerol 1-phosphate + CTP + H(+) = CDP-2,3-bis-O-(geranylgeranyl)-sn-glycerol + diphosphate [RHEA:25690]
Member: 2,3-bis-O-geranylgeranyl-sn-glycerol 1-phosphate reductase [NAD(P)H] (EC 1.3.1.101). Genes: SAMN02745355_0073 (A0A8G2L7D4)
  a 2,3-bis-O-phytanyl-sn-glycerol 1-phospholipid + 8 A = a 2,3-bis-O-(geranylgeranyl)-sn-glycerol 1-phospholipid + 8 AH2 [RHEA:64376]
  archaetidylserine + 8 AH2 = 2,3-bis-O-phytanyl-sn-glycero-3-phospho-L-serine + 8 A [RHEA:84215]
  CDP-2,3-bis-O-(geranylgeranyl)-sn-glycerol + 8 AH2 = CDP-2,3-bis-O-(phytanyl)-sn-glycerol + 8 A [RHEA:84207]
  2,3-bis-O-(phytanyl)-sn-glycerol 1-phosphate + 8 NADP(+) = 2,3-bis-O-(geranylgeranyl)-sn-glycerol 1-phosphate + 8 NADPH + 8 H(+) [RHEA:36035]
  2,3-bis-O-(phytanyl)-sn-glycerol 1-phosphate + 8 NAD(+) = 2,3-bis-O-(geranylgeranyl)-sn-glycerol 1-phosphate + 8 NADH + 8 H(+) [RHEA:36039]
